# One carbon pool by folate - Bordetella genomosp. 8
KEGG pathway bgv00670
Organism: Bordetella genomosp. 8 (Prokaryotes > Bacteria > Betaproteobacteria > Bordetella)
Derived from the reference map by orthology, which does not show that the pathway is active here.
Class: Metabolism > Metabolism of cofactors and vitamins

## C1-unit interconversion, prokaryotes (module M00140, partly present)
1) Tetrahydrofolate <=> 5,10-Methylenetetrahydrofolate. 5,10-Methylenetetrahydrofolate + Glycine + H2O <=> Tetrahydrofolate + L-Serine (R00945, EC 2.1.2.1). Catalysed by glycine hydroxymethyltransferase: glyA (CAL12_24705).
2) 5,10-Methylenetetrahydrofolate <=> 5,10-Methenyltetrahydrofolate. 5,10-Methylenetetrahydrofolate + NADP+ <=> 5,10-Methenyltetrahydrofolate + NADPH (R01220, EC 1.5.1.5). Catalysed by methylenetetrahydrofolate dehydrogenase (NADP+) / methenyltetrahydrofolate cyclohydrolase: CAL12_06115, CAL12_11725.
3) 5,10-Methenyltetrahydrofolate <=> 10-Formyltetrahydrofolate. 5,10-Methenyltetrahydrofolate + H2O <=> 10-Formyltetrahydrofolate + H+ (R01655, EC 3.5.4.9). Catalysed by methylenetetrahydrofolate dehydrogenase (NADP+) / methenyltetrahydrofolate cyclohydrolase: CAL12_06115, CAL12_11725.
4) 10-Formyltetrahydrofolate <=> Tetrahydrofolate. Reaction R00943. No gene is listed for this step.

## Methionine degradation (module M00035, partly present)
1) L-Methionine => S-Adenosyl-L-methionine. Orthophosphate + Diphosphate + S-Adenosyl-L-methionine <=> ATP + L-Methionine + H2O (R00177, EC 2.5.1.6). Catalysed by S-adenosylmethionine synthetase: CAL12_26680.
2) S-Adenosyl-L-methionine => S-Adenosyl-L-homocysteine. S-Adenosyl-L-methionine + DNA cytosine <=> S-Adenosyl-L-homocysteine + 5-Methylcytosine in DNA (R04858, EC 2.1.1.37). Catalysed by DNA (cytosine-5)-methyltransferase 1: CAL12_24620.
3) S-Adenosyl-L-homocysteine => L-Homocysteine. S-Adenosyl-L-homocysteine + H2O <=> Adenosine + L-Homocysteine (R00192, EC 3.13.2.1). Catalysed by adenosylhomocysteinase: CAL12_26620.
4) L-Serine + L-Homocysteine => L-Cystathionine. Reaction R01290. No gene is listed for this step.

## Further reactions
- Betaine aldehyde => Betaine. Betaine aldehyde + NAD+ + H2O <=> Betaine + NADH + 2 H+ (R02565, EC 1.2.1.8). Catalysed by betaine-aldehyde dehydrogenase: CAL12_21740.
- Betaine aldehyde => Betaine. Betaine aldehyde + NADP+ + H2O <=> Betaine + NADPH + 2 H+ (R02566, EC 1.2.1.8). Catalysed by betaine-aldehyde dehydrogenase: CAL12_21740.
- 5-Methyltetrahydrofolate <=> Tetrahydrofolate. 5-Methyltetrahydrofolate + L-Homocysteine <=> Tetrahydrofolate + L-Methionine (R00946, EC 2.1.1.13). Catalysed by 5-methyltetrahydrofolate--homocysteine methyltransferase: CAL12_25535.
- Tetrahydrofolate <=> 5,10-Methylenetetrahydrofolate. [Protein]-S8-aminomethyldihydrolipoyllysine + Tetrahydrofolate <=> Dihydrolipoylprotein + 5,10-Methylenetetrahydrofolate + Ammonia (R04125, EC 2.1.2.10). Catalysed by glycine cleavage system T protein (aminomethyltransferase): CAL12_02650.
- 5,10-Methylenetetrahydrofolate <=> Dihydrofolate. dUMP + 5,10-Methylenetetrahydrofolate <=> Dihydrofolate + dTMP (R02101, EC 2.1.1.45). Catalysed by thymidylate synthase: CAL12_02685.
- Dihydrofolate <=> Tetrahydrofolate. Tetrahydrofolate + NAD+ <=> Dihydrofolate + NADH + H+ (R00936, EC 1.5.1.3). Catalysed by dihydrofolate reductase: CAL12_02680.
- Dihydrofolate <=> Tetrahydrofolate. Tetrahydrofolate + NADP+ <=> Dihydrofolate + NADPH + H+ (R00939, EC 1.5.1.3). Catalysed by dihydrofolate reductase: CAL12_02680.
- 5,10-Methylenetetrahydrofolate => 5-Methyltetrahydrofolate. 5-Methyltetrahydrofolate + NAD+ <=> 5,10-Methylenetetrahydrofolate + NADH + H+ (R07168, EC 1.5.1.54). Catalysed by methylenetetrahydrofolate reductase (NADH): CAL12_26610.
- 5,10-Methenyltetrahydrofolate => Folinic acid. Folinic acid <=> 5,10-Methenyltetrahydrofolate + H2O (R02300, EC 2.1.2.10). Catalysed by glycine cleavage system T protein (aminomethyltransferase): CAL12_02650.
- Folinic acid => 5,10-Methenyltetrahydrofolate. ATP + Folinic acid + H+ <=> ADP + Orthophosphate + 5,10-Methenyltetrahydrofolate (R02301, EC 6.3.3.2). Catalysed by 5-formyltetrahydrofolate cyclo-ligase: CAL12_26580.
- 5,10-Methenyltetrahydrofolate => Tetrahydrofolate. 5'-Phosphoribosylglycinamide + 5,10-Methenyltetrahydrofolate + H2O <=> 5'-Phosphoribosyl-N-formylglycinamide + Tetrahydrofolate (R04326, EC 2.1.2.2). Catalysed by phosphoribosylglycinamide formyltransferase 1: CAL12_17280.
- 10-Formyltetrahydrofolate => Tetrahydrofolate. 10-Formyltetrahydrofolate + H2O <=> Formate + Tetrahydrofolate (R00944, EC 3.5.1.10). Catalysed by formyltetrahydrofolate deformylase: CAL12_05380, CAL12_06110.
- 10-Formyltetrahydrofolate <=> Tetrahydrofolate. 10-Formyltetrahydrofolate + 5'-Phosphoribosylglycinamide <=> Tetrahydrofolate + 5'-Phosphoribosyl-N-formylglycinamide (R04325, EC 2.1.2.2). Catalysed by phosphoribosylglycinamide formyltransferase 1: CAL12_17280.
- 10-Formyltetrahydrofolate <=> Tetrahydrofolate. 10-Formyltetrahydrofolate + 1-(5'-Phosphoribosyl)-5-amino-4-imidazolecarboxamide <=> Tetrahydrofolate + 1-(5'-Phosphoribosyl)-5-formamido-4-imidazolecarboxamide (R04560, EC 2.1.2.3). Catalysed by phosphoribosylaminoimidazolecarboxamide formyltransferase / IMP cyclohydrolase: CAL12_05590.
- Folate => Tetrahydrofolate. Tetrahydrofolate + 2 NAD+ <=> Folate + 2 NADH + 2 H+ (R00937, EC 1.5.1.3). Catalysed by dihydrofolate reductase: CAL12_02680.
- Folate => Tetrahydrofolate. Tetrahydrofolate + 2 NADP+ <=> Folate + 2 NADPH + 2 H+ (R00940, EC 1.5.1.3). Catalysed by dihydrofolate reductase: CAL12_02680.
- Folate <=> Dihydrofolate. Dihydrofolate + NAD+ <=> Folate + NADH + H+ (R02235, EC 1.5.1.3). Catalysed by dihydrofolate reductase: CAL12_02680.
- Folate <=> Dihydrofolate. Dihydrofolate + NADP+ <=> Folate + NADPH + H+ (R02236, EC 1.5.1.3). Catalysed by dihydrofolate reductase: CAL12_02680.

## Other genes on the map
- CAL12_02660: glycine dehydrogenase (aminomethyl-transferring) [K00281; EC 1.4.4.2]
- CAL12_11695: dihydrolipoyl dehydrogenase [K00382; EC 1.8.1.4]
- CAL12_11750: dihydrolipoyl dehydrogenase [K00382; EC 1.8.1.4]
- CAL12_19210: dihydrolipoyl dehydrogenase [K00382; EC 1.8.1.4]
- CAL12_02655: glycine cleavage system protein H [K02437]

## Modules complete in this genome
- Tetrahydrofolate biosynthesis, GTP => THF (M00126)
- Glycine cleavage system (M00621)
